Menaquinone biosynthesis in Pseudaestuariivita atlantica

Class: Quinol/quinone metabolism. Proteins placed by automatic annotation (unreviewed entries).

Sub-pathway: menaquinol from 1,4-dihydroxy-2-naphthoate
Step 2 of 2: demethylmenaquinone methyltransferase (EC 2.1.1.163); 2-methoxy-6-polyprenyl-1,4-benzoquinol methylase (EC 2.1.1.201). Genes: ubiE (ATO11_11085, A0A0L1JQM8)
  a 2-demethylmenaquinol + S-adenosyl-L-methionine = a menaquinol + S-adenosyl-L-homocysteine + H(+) [RHEA:42640]
  a 2-methoxy-6-(all-trans-polyprenyl)benzene-1,4-diol + S-adenosyl-L-methionine = a 5-methoxy-2-methyl-3-(all-trans-polyprenyl)benzene-1,4-diol + S-adenosyl-L-homocysteine + H(+) [RHEA:28286]
